Organism: Thamnocephalis sphaerospora. Proteins placed by automatic annotation (unreviewed entries).

Sub-pathway: thiamine diphosphate from thiamine
Step 1 of 1: thiamine diphosphokinase (EC 2.7.6.2). Genes: THASP1DRAFT_19658 (A0A4P9XJL2)
  thiamine + ATP = thiamine diphosphate + AMP + H(+) [RHEA:11576]

Pathway: thiamine diphosphate biosynthesis (cofactor biosynthesis) in Thamnocephalis sphaerospora.
